Protein translocation > chloroplast > outer envelope TOC translocation system > receptor GTPase (Toc33/Toc34)
Elaeis guineensis, MapMan bin assignment (PLAZA 5.0)

Identifier: 23.1.2.3
Parent bin: Protein translocation > chloroplast > outer envelope TOC translocation system

Genes assigned to this bin (2):
- p5.00_sc00001_p0667
- p5.00_sc00058_p0063
